Glycerolipid metabolism in Alicyclobacillus contaminans DSM 17975
Subsystem of EMBL GEMs Alicyclobacillus contaminans DSM 17975, a genome-scale metabolic model of Alicyclobacillus contaminans DSM 17975. It holds 3 reactions and 6 genes.
The model file names no subsystems; reactions are grouped by the subsystem or pathway that their identifiers have in BiGG, VMH, KEGG or MetaCyc, so a group may be only a fragment of its pathway.

1. Alcohol dehydrogenase  glycerol  NADP, EC 1.1.1.72
   D-Glyceraldehyde + H+ + NADPH → Glycerol + NADP+  (cytosol)
   Genes: WP_035487066.1

2. Dihydroxyacetone kinase, EC 2.7.1.29
   ATP + Dihydroxyacetone → ADP + Dihydroxyacetone phosphate + H+  (cytosol)
   Genes: WP_026974305.1 or WP_026975431.1

3. D-Glyceraldehyde dehydrogenase, EC 1.2.1.3
   D-Glyceraldehyde + H2O + NAD+ → (R)-Glycerate + 2 H+ + NADH  (cytosol)
   Genes: WP_026975051.1 or WP_026975194.1 or WP_026975823.1